Sulfur metabolism in Actinophytocola xanthii 11 183
Subsystem of EMBL GEMs Actinophytocola xanthii 11 183, a genome-scale metabolic model of Actinophytocola xanthii 11 183. It holds 6 reactions and 3 genes.
The model file names no subsystems; reactions are grouped by the subsystem or pathway that their identifiers have in BiGG, VMH, KEGG or MetaCyc, so a group may be only a fragment of its pathway.

1. FMNH2 dependent monooxygenase
   Reduced FMN + O2 + Taurine → Aminoacetaldehyde + FMN + H+ + H2O + Sulfite  (cytosol)
   Genes: WP_075124461.1

2. Aminoacetaldehyde oxidation
   Aminoacetaldehyde + H2O + NAD+ → Glycine + 2 H+ + NADH  (cytosol)

3. Thiosulfate Reductase, EC 2.8.1.3
   2 Reduced glutathione + Thiosulfate ⇌ Oxidized glutathione + Hydrogen sulfide + Sulfite  (cytosol)

4. MSHAMID
   H2O + Bimane conjugated mycothiol (mtb) → 1D-myo-inositol 2-deoxy-D-glucopyranoside + Acetyl-cystine-bimane  (cytosol)
   Genes: WP_075129836.1

5. Mycothiol synthase
   Acetyl-CoA + Cys-1D-myo-inositol 2-deoxy-D-glucopyranoside → CoA + Mycothiol (reduced)  (cytosol)
   Genes: WP_083661911.1

6. Metanesulfonate reductase  NADPH2, EC 1.8.2.2
   3 H2O + 3 NADP+ + Methanethiol ⇌ 4 H+ + Methanesulfonate + 3 NADPH  (cytosol)